Organism: Solanum lycopersicum
Source: MapMan bin assignment (MapMan store resource 539)

Genes assigned to this bin (3):
- Solyc03g079890
- LOC101259281 (subtilisin-like protease SBT4.15)
- LOC101258796 (subtilisin-like protease SBT4.14)

MapMan bin: Protein homeostasis > proteolysis > serine-type peptidase activities > S8-class protease (subtilisin) families > protease (SBT4)
Identifier: 19.4.2.1.4
Parent bin: Protein homeostasis > proteolysis > serine-type peptidase activities > S8-class protease (subtilisin) families
